Glyoxylate and dicarboxylate metabolism in Citrobacter rodentium ICC168

Class: Carbohydrate metabolism. Proteins placed by automatic annotation (unreviewed entries).

Member: (4S)-4-hydroxy-2-oxoglutarate aldolase (EC 4.1.3.42); 2-dehydro-3-deoxy-phosphogluconate aldolase (EC 4.1.2.14). Genes: eda (ROD_18901, D2TMT8)
  (4S)-4-hydroxy-2-oxoglutarate = glyoxylate + pyruvate [RHEA:35639]
  2-dehydro-3-deoxy-6-phospho-D-gluconate = D-glyceraldehyde 3-phosphate + pyruvate [RHEA:17089]
